AGORA2 Sutterella wadsworthensis ERR1204055: Urea cycle
Organism: Sutterella wadsworthensis ERR1204055
6 reactions and 6 genes.

reaction | equation | compartment | EC | gene rule | PMID
ACGS: N-acetylglutamate synthase | Acetyl-CoA + L-glutamate => N-acetyl-L-glutamate(2-) + CoA + H+ | cytosol | 2.3.1.1 | ERR1204055.contigs.RAST.CDS.1441 | -
ACODAr: Acetylornithine deacetylase, reversible | N(2)-acetyl-L-ornithine + H2O <=> Acetate + Ornithine | cytosol | 3.5.1.14, 3.5.1.16 | ERR1204055.contigs.RAST.CDS.1687 | -
OCBT: ornithine carbamoyltransferase | Carbamoyl phosphate + Ornithine <=> L-citrulline + H+ + phosphate | cytosol | 2.1.3.3 | ERR1204055.contigs.RAST.CDS.1946 | -
ORNDC: Ornithine Decarboxylase | H+ + Ornithine => CO2 + Putrescine | cytosol | 4.1.1.17 | ERR1204055.contigs.RAST.CDS.164 or ERR1204055.contigs.RAST.CDS.1669 | -
AGPR: N-acetyl-g-glutamyl-phosphate reductase | 2-acetamido-5-oxopentanoate + NADP+ + phosphate <=> N-acetyl-L-gamma-glutamyl phosphate(3-) + H+ + NADPH | cytosol | 1.2.1.38 | ERR1204055.contigs.RAST.CDS.1445 | -
G5SADs: L-Glutamate 5-Semialdehyde Dehydratase (Spontaneous) | L-Glutamate 5-semialdehyde => 1-Pyrroline-5-carboxylate + H2O + H+ | cytosol | - | - | -

Genes: ERR1204055.contigs.RAST.CDS.1441, ERR1204055.contigs.RAST.CDS.1687, ERR1204055.contigs.RAST.CDS.1445, ERR1204055.contigs.RAST.CDS.1946, ERR1204055.contigs.RAST.CDS.164, ERR1204055.contigs.RAST.CDS.1669